# RNA polymerase - Segatella hominis
KEGG pathway shoi03020
Organism: Segatella hominis (Prokaryotes > Bacteria > Bacteroidota > Segatella)
Derived from the reference map by orthology, which does not show that the pathway is active here.
Only part of this genome's gene assignments is listed here.
Class: Genetic Information Processing > Transcription

Genes:
- rpoB (KUA50_014315): DNA-directed RNA polymerase subunit beta [K03043; EC 2.7.7.6]
- rpoC (KUA50_014320): DNA-directed RNA polymerase subunit beta' [K03046; EC 2.7.7.6]
